L-methionine biosynthesis via de novo pathway in Acinetobacter stercoris

Class: Amino-acid biosynthesis. Proteins placed by automatic annotation (unreviewed entries).

Sub-pathway: L-homoserine from L-aspartate
Step 1 of 3: aspartate kinase (EC 2.7.2.4). Genes: lysC (KPC_2852, A0A2U3N212)
  L-aspartate + ATP = 4-phospho-L-aspartate + ADP [RHEA:23776]
Step 2 of 3: aspartate-semialdehyde dehydrogenase (EC 1.2.1.11). Genes: asd (KPC_1592, A0A2U3MYG7)
  L-aspartate 4-semialdehyde + phosphate + NADP(+) = 4-phospho-L-aspartate + NADPH + H(+) [RHEA:24284]
Step 3 of 3: homoserine dehydrogenase (EC 1.1.1.3). Genes: hom (KPC_0952, A0A2U3MWM4)
  L-homoserine + NAD(+) = L-aspartate 4-semialdehyde + NADH + H(+) [RHEA:15757]

Sub-pathway: O-succinyl-L-homoserine from L-homoserine
Step 1 of 1: homoserine O-succinyltransferase (EC 2.3.1.46). Genes: metX (KPC_2289, A0A2U3N0B5)
  L-homoserine + succinyl-CoA = O-succinyl-L-homoserine + CoA [RHEA:22008]

Sub-pathway: L-homocysteine from O-succinyl-L-homoserine
Step 1 of 1. Genes: metZ (KPC_2051, A0A2U3MZS3)
  O-succinyl-L-homoserine + hydrogen sulfide = L-homocysteine + succinate [RHEA:27826]

Sub-pathway: L-methionine from L-homocysteine (MetH route)
Step 1 of 1: methionine synthase (EC 2.1.1.13). Genes: metH (KPC_2202, A0A2U3N055)
  (6S)-5-methyl-5,6,7,8-tetrahydrofolate + L-homocysteine = (6S)-5,6,7,8-tetrahydrofolate + L-methionine [RHEA:11172]

Not placed at a step:
Other members. Genes: metE (KPC_3527, A0A2U3N462)
